CoA synthesis in Eggerthellaceae bacterium AT8
Subsystem of AGORA2 Eggerthellaceae bacterium AT8, a genome-scale metabolic model of Eggerthellaceae bacterium AT8, version 2.01. It holds 9 reactions and 6 genes.

1. acyl-carrier protein synthase (ACPS1), EC 2.7.8.7
   apoprotein + Coenzyme A => acyl carrier protein + proton + adenosine 3,5-bismonophosphate(4-)  (cytosol)
   Genes: BN3270_RS08550
   MetaNetX MNXR81542

2. pantothenate synthase (PANTS), EC 6.3.2.1
   beta-alanine + ATP + (R)-Pantoate => AMP + proton + (R)-Pantothenate + Diphosphate  (cytosol)
   Genes: BN3270_RS08625
   MetaNetX MNXR4088

3. Pantothenate Kinase (PNTK), EC 2.7.1.33
   ATP + (R)-Pantothenate => D-4-Phosphopantothenate + ADP + proton  (cytosol)
   Genes: BN3270_RS00335
   Rhea 16376; KEGG R03018; MetaNetX MNXR103050

4. Phosphopantothenate-Cysteine Ligase (PPNCL3), EC 6.3.2.-, 6.3.2.5
   D-4-Phosphopantothenate + ATP + L-cysteine => N-((R)-4-Phosphopantothenoyl)-L-cysteine + AMP + proton + Diphosphate  (cytosol)
   Genes: BN3270_RS06010
   Rhea 25159; KEGG R04230; MetaNetX MNXR103120

5. Phosphopantothenoylcysteine Decarboxylase (PPCDC), EC 4.1.1.36
   N-((R)-4-Phosphopantothenoyl)-L-cysteine + proton => Carbon dioxide + Pantetheine 4-phosphate  (cytosol)
   Genes: BN3270_RS06010
   Rhea 16796; KEGG R03269; MetaNetX MNXR103098

6. Phosphopantetheine Adenylyltransferase (Ec 2.7.7.3) (PTPAT)
   ATP + proton + Pantetheine 4-phosphate => Dephospho-CoA + Diphosphate  (cytosol)
   Genes: BN3270_RS01720
   MetaNetX MNXR4514

7. Dephospho Coenzyme A Kinase (DPCOAK), EC 2.7.1.24
   ATP + Dephospho-CoA => ADP + Coenzyme A + proton  (cytosol)
   Genes: BN3270_RS08245
   Rhea 18248; KEGG R00130; MetaNetX MNXR97762

8. ATP:Pantothenate 4-Phosphotransferase (r0578), EC 2.7.1.33
   ATP + pantetheine <=> ADP + proton + Pantetheine 4-phosphate  (cytosol)
   Genes: BN3270_RS00335
   MetaNetX MNXR5843

9. (R)-4-Phosphopantothenate:L-Cysteine Ligase Ec:6.3.2.5 (r0671)
   D-4-Phosphopantothenate + CTP + L-cysteine => N-((R)-4-Phosphopantothenoyl)-L-cysteine + CMP + proton + Diphosphate  (cytosol)
   Genes: BN3270_RS06010
   MetaNetX MNXR4400